MapMan bin: Protein modification > phosphorylation > protein serine/threonine phosphatase superfamily > PPP Fe-Zn-dependent phosphatase families > PP5-class phosphatase
Species: Citrus clementina
Database: MapMan bin assignment (PLAZA 5.0)
Identifier: 18.4.25.1.4
Parent bin: Protein modification > phosphorylation > protein serine/threonine phosphatase superfamily > PPP Fe-Zn-dependent phosphatase families

Genes assigned to this bin (1):
- LOC18052586 (serine/threonine-protein phosphatase 5)
